EMBL GEMs Novosphingobium barchaimii LL02: Glycerophospholipid metabolism
Organism: Novosphingobium barchaimii LL02
161 reactions and 21 genes.
The model file names no subsystems; reactions are grouped by the subsystem or pathway that their identifiers have in BiGG, VMH, KEGG or MetaCyc, so a group may be only a fragment of its pathway.

reaction | equation | compartment | EC | gene rule | PMID
Acyl-(acyl carrier protein):phosphate acyltransferase (C12:0) | Dodecanoyl-ACP (n-C12:0ACP) + H+ + Phosphate => Acyl carrier protein + Dodecanoly-phosphate (n-C12:0) | cytosol | - | WP_059150020.1 or (WP_007679564.1 and WP_059150020.1) | -
Acyl-phosphate:glycerol-3-phosphate acyltransferase (C12:0) | Dodecanoly-phosphate (n-C12:0) + Glycerol 3-phosphate => 1-dodecanoyl-sn-glycerol 3-phosphate + H+ + Phosphate | cytosol | - | WP_059150800.1 | -
1-tetradecanoyl-sn-glycerol 3-phosphate O-acyltransferase (n-C12:0) | 1-dodecanoyl-sn-glycerol 3-phosphate + Dodecanoyl-ACP (n-C12:0ACP) => Acyl carrier protein + 1,2-didodecanoyl-sn-glycerol 3-phosphate | cytosol | 2.3.1.51 | WP_082699619.1 or WP_082699789.1 | -
CDP-diacylglycerol synthetase (n-C12:0) | CTP + H+ + 1,2-didodecanoyl-sn-glycerol 3-phosphate => CDP-1,2-didodecanoylglycerol + Diphosphate | cytosol | 2.7.7.41 | WP_059150610.1 | -
Phosphatidylglycerol synthase (n-C12:0) | CDP-1,2-didodecanoylglycerol + Glycerol 3-phosphate => CMP + H+ + Phosphatidylglycerophosphate (didodecanoyl, n-C12:0) | cytosol | 2.7.8.5 | WP_059150709.1 | -
Phosphatidylserine syntase (n-C12:0) | CDP-1,2-didodecanoylglycerol + L-Serine => CMP + H+ + Phosphatidylserine (didodecanoyl, n-C12:0) | cytosol | 2.7.8.8 | - | -
Phosphatidylserine decarboxylase (n-C12:0) | H+ + Phosphatidylserine (didodecanoyl, n-C12:0) => CO2 + Phosphatidylethanolamine (didodecanoyl, n-C12:0) | cytosol | 4.1.1.65 | WP_059150619.1 | -
Acyl-(acyl carrier protein):phosphate acyltransferase (C14:0) | H+ + Myristoyl-ACP (n-C14:0ACP) + Phosphate => Acyl carrier protein + Tetradecanoyl-phosphate (n-C14:0) | cytosol | - | WP_059150020.1 or (WP_007679564.1 and WP_059150020.1) | -
Acyl-phosphate:glycerol-3-phosphate acyltransferase (C14:0) | Glycerol 3-phosphate + Tetradecanoyl-phosphate (n-C14:0) => 1-tetradecanoyl-sn-glycerol 3-phosphate + H+ + Phosphate | cytosol | - | WP_059150800.1 | -
1-tetradecanoyl-sn-glycerol 3-phosphate O-acyltransferase (n-C14:0) | 1-tetradecanoyl-sn-glycerol 3-phosphate + Myristoyl-ACP (n-C14:0ACP) => Acyl carrier protein + 1,2-ditetradecanoyl-sn-glycerol 3-phosphate | cytosol | 2.3.1.51 | WP_082699619.1 or WP_082699789.1 | -
CDP-diacylglycerol synthetase (n-C14:0) | CTP + H+ + 1,2-ditetradecanoyl-sn-glycerol 3-phosphate => CDP-1,2-ditetradecanoylglycerol + Diphosphate | cytosol | 2.7.7.41 | WP_059150610.1 | -
Phosphatidylglycerol synthase (n-C14:0) | CDP-1,2-ditetradecanoylglycerol + Glycerol 3-phosphate => CMP + H+ + Phosphatidylglycerophosphate (ditetradecanoyl, n-C14:0) | cytosol | - | WP_059150709.1 | -
Phosphatidylserine syntase (n-C14:0) | CDP-1,2-ditetradecanoylglycerol + L-Serine => CMP + H+ + Phosphatidylserine (ditetradecanoyl, n-C14:0) | cytosol | - | - | -
Phosphatidylserine decarboxylase (n-C14:0) | H+ + Phosphatidylserine (ditetradecanoyl, n-C14:0) => CO2 + Phosphatidylethanolamine (ditetradecanoyl, n-C14:0) | cytosol | - | WP_059150619.1 | -
Acyl-(acyl carrier protein):phosphate acyltransferase (C14:1) | H+ + Phosphate + Cis-tetradec-7-enoyl-[acyl-carrier protein] (n-C14:1) => Acyl carrier protein + Tetradecanoyl-phosphate (n-C14:1) | cytosol | - | WP_059150020.1 or (WP_007679564.1 and WP_059150020.1) | -
Acyl-phosphate:glycerol-3-phosphate acyltransferase (C14:1) | Glycerol 3-phosphate + Tetradecanoyl-phosphate (n-C14:1) => 1-tetradec-7-enoyl-sn-glycerol 3-phosphate + H+ + Phosphate | cytosol | - | WP_059150800.1 | -
1-tetradec-7-enoyl-sn-glycerol 3-phosphate O-acyltransferase (n-C14:1) | 1-tetradec-7-enoyl-sn-glycerol 3-phosphate + Cis-tetradec-7-enoyl-[acyl-carrier protein] (n-C14:1) => Acyl carrier protein + 1,2-ditetradec-7-enoyl-sn-glycerol 3-phosphate | cytosol | 2.3.1.51 | WP_082699619.1 or WP_082699789.1 | -
CDP-diacylglycerol synthetase (n-C14:1) | CTP + H+ + 1,2-ditetradec-7-enoyl-sn-glycerol 3-phosphate => CDP-1,2-ditetradec-7-enoylglycerol + Diphosphate | cytosol | 2.7.7.41 | WP_059150610.1 | -
Phosphatidylglycerol synthase (n-C14:1) | CDP-1,2-ditetradec-7-enoylglycerol + Glycerol 3-phosphate => CMP + H+ + Phosphatidylglycerophosphate (ditetradec-7-enoyl, n-C14:1) | cytosol | - | WP_059150709.1 | -
Phosphatidylserine syntase (n-C14:1) | CDP-1,2-ditetradec-7-enoylglycerol + L-Serine => CMP + H+ + Phosphatidylserine (ditetradec-7-enoyl, n-C14:1) | cytosol | - | - | -
Phosphatidylserine decarboxylase (n-C14:1) | H+ + Phosphatidylserine (ditetradec-7-enoyl, n-C14:1) => CO2 + Phosphatidylethanolamine (ditetradec-7-enoyl, n-C14:1) | cytosol | - | WP_059150619.1 | -
Acyl-(acyl carrier protein):phosphate acyltransferase (C16:0) | H+ + Palmitoyl-ACP (n-C16:0ACP) + Phosphate => Acyl carrier protein + Hexadecanoyl-phosphate (n-C16:0) | cytosol | - | WP_059150020.1 or (WP_007679564.1 and WP_059150020.1) | -
Acyl-phosphate:glycerol-3-phosphate acyltransferase (C16:0) | Glycerol 3-phosphate + Hexadecanoyl-phosphate (n-C16:0) => 1-hexadecanoyl-sn-glycerol 3-phosphate + H+ + Phosphate | cytosol | - | WP_059150800.1 | -
1-hexadecanoyl-sn-glycerol 3-phosphate O-acyltransferase (n-C16:0) | 1-hexadecanoyl-sn-glycerol 3-phosphate + Palmitoyl-ACP (n-C16:0ACP) => Acyl carrier protein + 1,2-dihexadecanoyl-sn-glycerol 3-phosphate | cytosol | 2.3.1.51 | WP_082699619.1 or WP_082699789.1 | -
CDP-diacylglycerol synthetase (n-C16:0) | CTP + H+ + 1,2-dihexadecanoyl-sn-glycerol 3-phosphate => CDP-1,2-dihexadecanoylglycerol + Diphosphate | cytosol | 2.7.7.41 | WP_059150610.1 | -
CDPPT160 | CDP-1,2-dihexadecanoylglycerol + Myo-Inositol => CMP + H+ + Phosphatidyl 1D myo inositol | cytosol | - | - | -
Phosphatidylglycerol synthase (n-C16:0) | CDP-1,2-dihexadecanoylglycerol + Glycerol 3-phosphate => CMP + H+ + Phosphatidylglycerophosphate (dihexadecanoyl, n-C16:0) | cytosol | 2.7.8.5 | WP_059150709.1 | -
Phosphatidylserine syntase (n-C16:0) | CDP-1,2-dihexadecanoylglycerol + L-Serine => CMP + H+ + Phosphatidylserine (dihexadecanoyl, n-C16:0) | cytosol | 2.7.8.8 | WP_059150618.1 | -
Phosphatidylserine decarboxylase (n-C16:0) | H+ + Phosphatidylserine (dihexadecanoyl, n-C16:0) => CO2 + Phosphatidylethanolamine (dihexadecanoyl, n-C16:0) | cytosol | 4.1.1.65 | WP_059150619.1 | -
Acyl-(acyl carrier protein):phosphate acyltransferase (C16:1) | H+ + Cis-hexadec-9-enoyl-[acyl-carrier protein] (n-C16:1) + Phosphate => Acyl carrier protein + Hexadecanoyl-phosphate (n-C16:1) | cytosol | - | WP_059150020.1 or (WP_007679564.1 and WP_059150020.1) | -
Acyl-phosphate:glycerol-3-phosphate acyltransferase (C16:1) | Glycerol 3-phosphate + Hexadecanoyl-phosphate (n-C16:1) => 1-hexadec-9-enoyl-sn-glycerol 3-phosphate + H+ + Phosphate | cytosol | - | WP_059150800.1 | -
1-hexadec-7-enoyl-sn-glycerol 3-phosphate O-acyltransferase (n-C16:1) | 1-hexadec-9-enoyl-sn-glycerol 3-phosphate + Cis-hexadec-9-enoyl-[acyl-carrier protein] (n-C16:1) => Acyl carrier protein + 1,2-dihexadec-9-enoyl-sn-glycerol 3-phosphate | cytosol | 2.3.1.51 | WP_082699619.1 or WP_082699789.1 | -
CDP-diacylglycerol synthetase (n-C16:1) | CTP + H+ + 1,2-dihexadec-9-enoyl-sn-glycerol 3-phosphate => CDP-1,2-dihexadec-9-enoylglycerol + Diphosphate | cytosol | 2.7.7.41 | WP_059150610.1 | -
Phosphatidylglycerol synthase (n-C16:1) | CDP-1,2-dihexadec-9-enoylglycerol + Glycerol 3-phosphate => CMP + H+ + Phosphatidylglycerophosphate (dihexadec-9-enoyl, n-C16:1) | cytosol | 2.7.8.5 | WP_059150709.1 | -
Phosphatidylserine syntase (n-C16:1) | CDP-1,2-dihexadec-9-enoylglycerol + L-Serine => CMP + H+ + Phosphatidylserine (dihexadec-9-enoyl, n-C16:1) | cytosol | 2.7.8.8 | - | -
Phosphatidylserine decarboxylase (n-C16:1) | H+ + Phosphatidylserine (dihexadec-9-enoyl, n-C16:1) => CO2 + Phosphatidylethanolamine (dihexadec-9enoyl, n-C16:1) | cytosol | 4.1.1.65 | WP_059150619.1 | -
Acyl-(acyl carrier protein):phosphate acyltransferase (C18:0) | H+ + Octadecanoyl-ACP (n-C18:0ACP) + Phosphate => Acyl carrier protein + Octadecanoyl-phosphate (n-C18:0) | cytosol | - | WP_059150020.1 or (WP_007679564.1 and WP_059150020.1) | -
Acyl-phosphate:glycerol-3-phosphate acyltransferase (C18:0) | Glycerol 3-phosphate + Octadecanoyl-phosphate (n-C18:0) => 1-octadecanoyl-sn-glycerol 3-phosphate + H+ + Phosphate | cytosol | - | WP_059150800.1 | -
1-octadecanoyl-sn-glycerol 3-phosphate O-acyltransferase (n-C18:0) | 1-octadecanoyl-sn-glycerol 3-phosphate + Octadecanoyl-ACP (n-C18:0ACP) => Acyl carrier protein + 1,2-dioctadecanoyl-sn-glycerol 3-phosphate | cytosol | 2.3.1.51 | WP_082699619.1 or WP_082699789.1 | -
CDP-diacylglycerol synthetase (n-C18:0) | CTP + H+ + 1,2-dioctadecanoyl-sn-glycerol 3-phosphate => CDP-1,2-dioctadecanoylglycerol + Diphosphate | cytosol | 2.7.7.41 | WP_059150610.1 | -
Phosphatidylglycerol synthase (n-C18:0) | CDP-1,2-dioctadecanoylglycerol + Glycerol 3-phosphate => CMP + H+ + Phosphatidylglycerophosphate (dioctadecanoyl, n-C18:0) | cytosol | 2.7.8.5 | WP_059150709.1 | -
Phosphatidylserine syntase (n-C18:0) | CDP-1,2-dioctadecanoylglycerol + L-Serine => CMP + H+ + Phosphatidylserine (dioctadecanoyl, n-C18:0) | cytosol | 2.7.8.8 | WP_059150618.1 | -
Phosphatidylserine decarboxylase (n-C18:0) | H+ + Phosphatidylserine (dioctadecanoyl, n-C18:0) => CO2 + Phosphatidylethanolamine (dioctadecanoyl, n-C18:0) | cytosol | 4.1.1.65 | WP_059150619.1 | -
Acyl-(acyl carrier protein):phosphate acyltransferase (C18:1) | H+ + Cis-octadec-11-enoyl-[acyl-carrier protein] (n-C18:1) + Phosphate => Acyl carrier protein + Octadecanoyl-phosphate (n-C18:1) | cytosol | - | WP_059150020.1 or (WP_007679564.1 and WP_059150020.1) | -
Acyl-phosphate:glycerol-3-phosphate acyltransferase (C18:1) | Glycerol 3-phosphate + Octadecanoyl-phosphate (n-C18:1) => 1-octadec-11-enoyl-sn-glycerol 3-phosphate + H+ + Phosphate | cytosol | - | WP_059150800.1 | -
1-octadec-7-enoyl-sn-glycerol 3-phosphate O-acyltransferase (n-C18:1) | 1-octadec-11-enoyl-sn-glycerol 3-phosphate + Cis-octadec-11-enoyl-[acyl-carrier protein] (n-C18:1) => Acyl carrier protein + 1,2-dioctadec-11-enoyl-sn-glycerol 3-phosphate | cytosol | 2.3.1.51 | WP_082699619.1 or WP_082699789.1 | -
CDP-diacylglycerol synthetase (n-C18:1) | CTP + H+ + 1,2-dioctadec-11-enoyl-sn-glycerol 3-phosphate => CDP-1,2-dioctadec-11-enoylglycerol + Diphosphate | cytosol | 2.7.7.41 | WP_059150610.1 | -
Phosphatidylglycerol synthase (n-C18:1) | CDP-1,2-dioctadec-11-enoylglycerol + Glycerol 3-phosphate => CMP + H+ + Phosphatidylglycerophosphate (dioctadec-11-enoyl, n-C18:1) | cytosol | 2.7.8.5 | WP_059150709.1 | -
Phosphatidylserine syntase (n-C18:1) | CDP-1,2-dioctadec-11-enoylglycerol + L-Serine => CMP + H+ + Phosphatidylserine (dioctadec-11-enoyl, n-C18:1) | cytosol | 2.7.8.8 | - | -
Phosphatidylserine decarboxylase (n-C18:1) | H+ + Phosphatidylserine (dioctadec-11-enoyl, n-C18:1) => CO2 + Phosphatidylethanolamine (dioctadec-11-enoyl, n-C18:1) | cytosol | 4.1.1.65 | WP_059150619.1 | -
Diacylglycerol kinase (n-C16:0) | 1,2-Diacyl-sn-glycerol (dihexadecanoyl, n-C16:0) + ATP => ADP + H+ + 1,2-dihexadecanoyl-sn-glycerol 3-phosphate | cytosol | 2.7.1.107 | - | -
Lysophospholipase L2 (2-acylglycerophosphoethanolamine, n-C12:0) | 2-Acyl-sn-glycero-3-phosphoethanolamine (n-C12:0) + H2O => Dodecanoate (n-C12:0) + Sn-Glycero-3-phosphoethanolamine + H+ | cytosol | - | WP_059149703.1 | -
2-acyl-glycerophospho-ethanolamine acyltransferase (n-C12:0) | 2-Acyl-sn-glycero-3-phosphoethanolamine (n-C12:0) + ATP + Dodecanoate (n-C12:0) => AMP + Phosphatidylethanolamine (didodecanoyl, n-C12:0) + Diphosphate | cytosol | - | WP_059149722.1 or WP_059151456.1 or WP_082700004.1 | -
2-acyl-glycerophospho-glycerol acyltransferase (n-C12:0) | 2-Acyl-sn-glycero-3-phosphoglycerol (n-C12:0) + ATP + Dodecanoate (n-C12:0) => AMP + Phosphatidylglycerol (didodecanoyl, n-C12:0) + Diphosphate | cytosol | - | WP_059149722.1 or WP_059151456.1 or WP_082700004.1 | -
Glycerophosphodiester phosphodiesterase (Glycerophosphoethanolamine) | Sn-Glycero-3-phosphoethanolamine + H2O => Ethanolamine + Glycerol 3-phosphate + H+ | cytosol | 3.1.4.46 | WP_059151264.1 or WP_059151988.1 | -
Glycerol-3-phosphate dehydrogenase (NAD) | Glycerol 3-phosphate + NAD+ <=> Dihydroxyacetone phosphate + H+ + NADH | cytosol | 1.1.1.94 | WP_059152353.1 | -
Glycerol-3-phosphate dehydrogenase (NADP) | Dihydroxyacetone phosphate + H+ + NADPH => Glycerol 3-phosphate + NADP+ | cytosol | 1.1.1.94 | WP_059152353.1 | -
Lysophospholipase L2 (2-acylglycerophosphoethanolamine, n-C14:0) | 2-Acyl-sn-glycero-3-phosphoethanolamine (n-C14:0) + H2O => Sn-Glycero-3-phosphoethanolamine + H+ + Tetradecanoate (n-C14:0) | cytosol | - | WP_059149703.1 | -
2-acyl-glycerophospho-ethanolamine acyltransferase (n-C14:0) | 2-Acyl-sn-glycero-3-phosphoethanolamine (n-C14:0) + ATP + Tetradecanoate (n-C14:0) => AMP + Phosphatidylethanolamine (ditetradecanoyl, n-C14:0) + Diphosphate | cytosol | - | WP_059149722.1 or WP_059151456.1 or WP_082700004.1 | -
2-acyl-glycerophospho-glycerol acyltransferase (n-C14:0) | 2-Acyl-sn-glycero-3-phosphoglycerol (n-C14:0) + ATP + Tetradecanoate (n-C14:0) => AMP + Phosphatidylglycerol (ditetradecanoyl, n-C14:0) + Diphosphate | cytosol | - | WP_059149722.1 or WP_059151456.1 or WP_082700004.1 | -
Lysophospholipase L2 (2-acylglycerophosphoethanolamine, n-C14:1) | 2-Acyl-sn-glycero-3-phosphoethanolamine (n-C14:1) + H2O => Sn-Glycero-3-phosphoethanolamine + H+ + Tetradecenoate (n-C14:1) | cytosol | - | WP_059149703.1 | -
2-acyl-glycerophospho-ethanolamine acyltransferase (n-C14:1) | 2-Acyl-sn-glycero-3-phosphoethanolamine (n-C14:1) + ATP + Tetradecenoate (n-C14:1) => AMP + Phosphatidylethanolamine (ditetradec-7-enoyl, n-C14:1) + Diphosphate | cytosol | - | WP_059149722.1 or WP_059151456.1 or WP_082700004.1 | -
2-acyl-glycerophospho-glycerol acyltransferase (n-C14:1) | 2-Acyl-sn-glycero-3-phosphoglycerol (n-C14:1) + ATP + Tetradecenoate (n-C14:1) => AMP + Phosphatidylglycerol (ditetradec-7-enoyl, n-C14:1) + Diphosphate | cytosol | - | WP_059149722.1 or WP_059151456.1 or WP_082700004.1 | -
Lysophospholipase L2 (2-acylglycerophosphoethanolamine, n-C16:0) | 2-Acyl-sn-glycero-3-phosphoethanolamine (n-C16:0) + H2O => Sn-Glycero-3-phosphoethanolamine + H+ + Hexadecanoate (n-C16:0) | cytosol | 3.1.1.5 | WP_059149703.1 | -
2-acyl-glycerophospho-ethanolamine acyltransferase (n-C16:0) | 2-Acyl-sn-glycero-3-phosphoethanolamine (n-C16:0) + ATP + Hexadecanoate (n-C16:0) => AMP + Phosphatidylethanolamine (dihexadecanoyl, n-C16:0) + Diphosphate | cytosol | 2.3.1.40 | WP_059149722.1 or WP_059151456.1 or WP_082700004.1 | -
2-acyl-glycerophospho-glycerol acyltransferase (n-C16:0) | 2-Acyl-sn-glycero-3-phosphoglycerol (n-C16:0) + ATP + Hexadecanoate (n-C16:0) => AMP + Phosphatidylglycerol (dihexadecanoyl, n-C16:0) + Diphosphate | cytosol | - | WP_059149722.1 or WP_059151456.1 or WP_082700004.1 | -
Lysophospholipase L2 (2-acylglycerophosphoethanolamine, n-C16:1) | 2-Acyl-sn-glycero-3-phosphoethanolamine (n-C16:1) + H2O => Sn-Glycero-3-phosphoethanolamine + H+ + Hexadecenoate (n-C16:1) | cytosol | - | WP_059149703.1 | -
2-acyl-glycerophospho-ethanolamine acyltransferase (n-C16:1) | 2-Acyl-sn-glycero-3-phosphoethanolamine (n-C16:1) + ATP + Hexadecenoate (n-C16:1) => AMP + Phosphatidylethanolamine (dihexadec-9enoyl, n-C16:1) + Diphosphate | cytosol | - | WP_059149722.1 or WP_059151456.1 or WP_082700004.1 | -
2-acyl-glycerophospho-glycerol acyltransferase (n-C16:1) | 2-Acyl-sn-glycero-3-phosphoglycerol (n-C16:1) + ATP + Hexadecenoate (n-C16:1) => AMP + Phosphatidylglycerol (dihexadec-9-enoyl, n-C16:1) + Diphosphate | cytosol | - | WP_059149722.1 or WP_059151456.1 or WP_082700004.1 | -
Lysophospholipase L2 (2-acylglycerophosphoethanolamine, n-C18:0) | 2-Acyl-sn-glycero-3-phosphoethanolamine (n-C18:0) + H2O => Sn-Glycero-3-phosphoethanolamine + H+ + Octadecanoate (n-C18:0) | cytosol | 3.1.1.5 | WP_059149703.1 | -
2-acyl-glycerophospho-ethanolamine acyltransferase (n-C18:0) | 2-Acyl-sn-glycero-3-phosphoethanolamine (n-C18:0) + ATP + Octadecanoate (n-C18:0) => AMP + Phosphatidylethanolamine (dioctadecanoyl, n-C18:0) + Diphosphate | cytosol | 2.3.1.40 | WP_059149722.1 or WP_059151456.1 or WP_082700004.1 | -
2-acyl-glycerophospho-glycerol acyltransferase (n-C18:0) | 2-Acyl-sn-glycero-3-phosphoglycerol (n-C18:0) + ATP + Octadecanoate (n-C18:0) => AMP + Phosphatidylglycerol (dioctadecanoyl, n-C18:0) + Diphosphate | cytosol | - | WP_059149722.1 or WP_059151456.1 or WP_082700004.1 | -
Lysophospholipase L2 (2-acylglycerophosphoethanolamine, n-C18:1) | 2-Acyl-sn-glycero-3-phosphoethanolamine (n-C18:1) + H2O => Sn-Glycero-3-phosphoethanolamine + H+ + Octadecenoate (n-C18:1) | cytosol | - | WP_059149703.1 | -
2-acyl-glycerophospho-ethanolamine acyltransferase (n-C18:1) | 2-Acyl-sn-glycero-3-phosphoethanolamine (n-C18:1) + ATP + Octadecenoate (n-C18:1) => AMP + Phosphatidylethanolamine (dioctadec-11-enoyl, n-C18:1) + Diphosphate | cytosol | - | WP_059149722.1 or WP_059151456.1 or WP_082700004.1 | -
2-acyl-glycerophospho-glycerol acyltransferase (n-C18:1) | 2-Acyl-sn-glycero-3-phosphoglycerol (n-C18:1) + ATP + Octadecenoate (n-C18:1) => AMP + Phosphatidylglycerol (dioctadec-11-enoyl, n-C18:1) + Diphosphate | cytosol | - | WP_059149722.1 or WP_059151456.1 or WP_082700004.1 | -
Lysophospholipase L2 (2-acylglycerophosphoglycerol, n-C12:0) | 2-Acyl-sn-glycero-3-phosphoglycerol (n-C12:0) + H2O => Dodecanoate (n-C12:0) + Glycerophosphoglycerol + H+ | cytosol | - | WP_059149703.1 | -
Glycerophosphodiester phosphodiesterase (Glycerophosphoglycerol) | Glycerophosphoglycerol + H2O => Glycerol + Glycerol 3-phosphate + H+ | cytosol | 3.1.4.46 | WP_059151988.1 | -
Lysophospholipase L2 (2-acylglycerophosphoglycerol, n-C14:0) | 2-Acyl-sn-glycero-3-phosphoglycerol (n-C14:0) + H2O => Glycerophosphoglycerol + H+ + Tetradecanoate (n-C14:0) | cytosol | - | WP_059149703.1 | -
Lysophospholipase L2 (2-acylglycerophosphoglycerol, n-C14:1) | 2-Acyl-sn-glycero-3-phosphoglycerol (n-C14:1) + H2O => Glycerophosphoglycerol + H+ + Tetradecenoate (n-C14:1) | cytosol | - | WP_059149703.1 | -
Lysophospholipase L2 (2-acylglycerophosphoglycerol, n-C16:0) | 2-Acyl-sn-glycero-3-phosphoglycerol (n-C16:0) + H2O => Glycerophosphoglycerol + H+ + Hexadecanoate (n-C16:0) | cytosol | - | WP_059149703.1 | -
Lysophospholipase L2 (2-acylglycerophosphoglycerol, n-C16:1) | 2-Acyl-sn-glycero-3-phosphoglycerol (n-C16:1) + H2O => Glycerophosphoglycerol + H+ + Hexadecenoate (n-C16:1) | cytosol | - | WP_059149703.1 | -
Lysophospholipase L2 (2-acylglycerophosphoglycerol, n-C18:0) | 2-Acyl-sn-glycero-3-phosphoglycerol (n-C18:0) + H2O => Glycerophosphoglycerol + H+ + Octadecanoate (n-C18:0) | cytosol | - | WP_059149703.1 | -
Lysophospholipase L2 (2-acylglycerophosphoglycerol, n-C18:1) | 2-Acyl-sn-glycero-3-phosphoglycerol (n-C18:1) + H2O => Glycerophosphoglycerol + H+ + Octadecenoate (n-C18:1) | cytosol | - | WP_059149703.1 | -
Phosphatidylglycerol phosphate phosphatase (periplasm, n-C14:0) | H2O + Phosphatidylglycerophosphate (didodecanoyl, n-C12:0) => Phosphatidylglycerol (didodecanoyl, n-C12:0) + Phosphate | periplasm | 3.1.3.27 | - | -
Cardiolipin synthase (periplasmic, n-C12:0) | 2 Phosphatidylglycerol (didodecanoyl, n-C12:0) <=> Cardiolipin (tetradodecanoyl, n-C12:0) + Glycerol | periplasm | - | WP_059151268.1 or WP_059151299.1 or WP_082699597.1 | -
Cardiolipin hydrolase (periplasm, n-C12:0) | Cardiolipin (tetradodecanoyl, n-C12:0) + H2O => H+ + 1,2-didodecanoyl-sn-glycerol 3-phosphate + Phosphatidylglycerol (didodecanoyl, n-C12:0) | periplasm | - | - | -
Phospholipase A2 (phosphatidate, n-C12:0) (periplasm) | H2O + 1,2-didodecanoyl-sn-glycerol 3-phosphate => 1-dodecanoyl-sn-glycerol 3-phosphate + Dodecanoate (n-C12:0) + H+ | periplasm | 3.1.1.4 | WP_059151414.1 | -
Lysophospholipase L1 (2-acylglycerophosphotidate, n-C12:0) (periplasm) | 1-dodecanoyl-sn-glycerol 3-phosphate + H2O => Dodecanoate (n-C12:0) + Glycerol 3-phosphate + H+ | periplasm | 3.1.1.5 | WP_059152433.1 | -
Phospholipase A1 (phosphatidylglycerol, n-C12:0) (periplasm) | H2O + Phosphatidylglycerol (didodecanoyl, n-C12:0) => 2-Acyl-sn-glycero-3-phosphoglycerol (n-C12:0) + Dodecanoate (n-C12:0) + H+ | periplasm | - | WP_059151414.1 | -
Phospholipase A2 (phosphatidylglycerol, n-C12:0) (periplasm) | H2O + Phosphatidylglycerol (didodecanoyl, n-C12:0) => 1-Acyl-sn-glycero-3-phosphoglycerol (n-C12:0) + Dodecanoate (n-C12:0) + H+ | periplasm | - | WP_059151414.1 | -
Lysophospholipase L1 (2-acylglycerophosphoglycerol, n-C12:0) (periplasm) | 1-Acyl-sn-glycero-3-phosphoglycerol (n-C12:0) + H2O => Dodecanoate (n-C12:0) + Glycerophosphoglycerol + H+ | periplasm | - | WP_059152433.1 | -
Glycerophosphodiester phosphodiesterase (Glycerophosphoglycerol) | Glycerophosphoglycerol + H2O => Glycerol + Glycerol 3-phosphate + H+ | periplasm | 3.1.4.46 | - | -
Cardiolipin synthase (periplasmic, n-C14:0) | 2 Phosphatidylglycerol (ditetradecanoyl, n-C14:0) <=> Cardiolipin (tetratetradecanoyl, n-C14:0) + Glycerol | periplasm | - | WP_059151268.1 or WP_059151299.1 or WP_082699597.1 | -
Cardiolipin hydrolase (periplasm, n-C14:0) | Cardiolipin (tetratetradecanoyl, n-C14:0) + H2O => H+ + 1,2-ditetradecanoyl-sn-glycerol 3-phosphate + Phosphatidylglycerol (ditetradecanoyl, n-C14:0) | periplasm | - | - | -
Phospholipase A2 (phosphatidate, n-C14:0) (periplasm) | H2O + 1,2-ditetradecanoyl-sn-glycerol 3-phosphate => 1-tetradecanoyl-sn-glycerol 3-phosphate + H+ + Tetradecanoate (n-C14:0) | periplasm | 3.1.1.4 | WP_059151414.1 | -
Lysophospholipase L1 (2-acylglycerophosphotidate, n-C14:0) (periplasm) | 1-tetradecanoyl-sn-glycerol 3-phosphate + H2O => Glycerol 3-phosphate + H+ + Tetradecanoate (n-C14:0) | periplasm | 3.1.1.5 | WP_059152433.1 | -
Phospholipase A1 (phosphatidylglycerol, n-C14:0) (periplasm) | H2O + Phosphatidylglycerol (ditetradecanoyl, n-C14:0) => 2-Acyl-sn-glycero-3-phosphoglycerol (n-C14:0) + H+ + Tetradecanoate (n-C14:0) | periplasm | - | WP_059151414.1 | -
Phospholipase A2 (phosphatidylglycerol, n-C14:0) (periplasm) | H2O + Phosphatidylglycerol (ditetradecanoyl, n-C14:0) => 1-Acyl-sn-glycero-3-phosphoglycerol (n-C14:0) + H+ + Tetradecanoate (n-C14:0) | periplasm | - | WP_059151414.1 | -
Lysophospholipase L1 (2-acylglycerophosphoglycerol, n-C14:0) (periplasm) | 1-Acyl-sn-glycero-3-phosphoglycerol (n-C14:0) + H2O => Glycerophosphoglycerol + H+ + Tetradecanoate (n-C14:0) | periplasm | - | WP_059152433.1 | -
Cardiolipin synthase (periplasmic, n-C14:1) | 2 Phosphatidylglycerol (ditetradec-7-enoyl, n-C14:1) <=> Cardiolipin (tetratetradec-7-enoyl, n-C14:1) + Glycerol | periplasm | - | WP_059151268.1 or WP_059151299.1 or WP_082699597.1 | -
Cardiolipin hydrolase (periplasm, n-C14:1) | Cardiolipin (tetratetradec-7-enoyl, n-C14:1) + H2O => H+ + 1,2-ditetradec-7-enoyl-sn-glycerol 3-phosphate + Phosphatidylglycerol (ditetradec-7-enoyl, n-C14:1) | periplasm | - | - | -
Phospholipase A2 (phosphatidate, n-C14:1) (periplasm) | H2O + 1,2-ditetradec-7-enoyl-sn-glycerol 3-phosphate => 1-tetradec-7-enoyl-sn-glycerol 3-phosphate + H+ + Tetradecenoate (n-C14:1) | periplasm | 3.1.1.4 | WP_059151414.1 | -
Lysophospholipase L1 (2-acylglycerophosphotidate, n-C14:1) (periplasm) | 1-tetradec-7-enoyl-sn-glycerol 3-phosphate + H2O => Glycerol 3-phosphate + H+ + Tetradecenoate (n-C14:1) | periplasm | 3.1.1.5 | WP_059152433.1 | -
Phospholipase A1 (phosphatidylglycerol, n-C14:1) (periplasm) | H2O + Phosphatidylglycerol (ditetradec-7-enoyl, n-C14:1) => 2-Acyl-sn-glycero-3-phosphoglycerol (n-C14:1) + H+ + Tetradecenoate (n-C14:1) | periplasm | - | WP_059151414.1 | -
Phospholipase A2 (phosphatidylglycerol, n-C14:1) (periplasm) | H2O + Phosphatidylglycerol (ditetradec-7-enoyl, n-C14:1) => 1-Acyl-sn-glycero-3-phosphoglycerol (n-C14:1) + H+ + Tetradecenoate (n-C14:1) | periplasm | - | WP_059151414.1 | -
Lysophospholipase L1 (2-acylglycerophosphoglycerol, n-C14:1) (periplasm) | 1-Acyl-sn-glycero-3-phosphoglycerol (n-C14:1) + H2O => Glycerophosphoglycerol + H+ + Tetradecenoate (n-C14:1) | periplasm | - | WP_059152433.1 | -
Cardiolipin synthase (periplasmic, n-C16:0) | 2 Phosphatidylglycerol (dihexadecanoyl, n-C16:0) <=> Cardiolipin (tetrahexadecanoyl, n-C16:0) + Glycerol | periplasm | - | WP_059151268.1 or WP_059151299.1 or WP_082699597.1 | -
Cardiolipin hydrolase (periplasm, n-C16:0) | Cardiolipin (tetrahexadecanoyl, n-C16:0) + H2O => H+ + 1,2-dihexadecanoyl-sn-glycerol 3-phosphate + Phosphatidylglycerol (dihexadecanoyl, n-C16:0) | periplasm | - | - | -
Phospholipase A2 (phosphatidate, n-C16:0) (periplasm) | H2O + 1,2-dihexadecanoyl-sn-glycerol 3-phosphate => 1-hexadecanoyl-sn-glycerol 3-phosphate + H+ + Hexadecanoate (n-C16:0) | periplasm | 3.1.1.4 | WP_059151414.1 | -
Lysophospholipase L1 (2-acylglycerophosphotidate, n-C16:0) (periplasm) | 1-hexadecanoyl-sn-glycerol 3-phosphate + H2O => Glycerol 3-phosphate + H+ + Hexadecanoate (n-C16:0) | periplasm | 3.1.1.5 | WP_059152433.1 | -
Phospholipase A1 (phosphatidylglycerol, n-C16:0) (periplasm) | H2O + Phosphatidylglycerol (dihexadecanoyl, n-C16:0) => 2-Acyl-sn-glycero-3-phosphoglycerol (n-C16:0) + H+ + Hexadecanoate (n-C16:0) | periplasm | - | WP_059151414.1 | -
Phospholipase A2 (phosphatidylglycerol, n-C16:0) (periplasm) | H2O + Phosphatidylglycerol (dihexadecanoyl, n-C16:0) => 1-Acyl-sn-glycero-3-phosphoglycerol (n-C16:0) + H+ + Hexadecanoate (n-C16:0) | periplasm | - | WP_059151414.1 | -
Lysophospholipase L1 (2-acylglycerophosphoglycerol, n-C16:0) (periplasm) | 1-Acyl-sn-glycero-3-phosphoglycerol (n-C16:0) + H2O => Glycerophosphoglycerol + H+ + Hexadecanoate (n-C16:0) | periplasm | - | WP_059152433.1 | -
Cardiolipin synthase (periplasmic, n-C16:1) | 2 Phosphatidylglycerol (dihexadec-9-enoyl, n-C16:1) <=> Cardiolipin (tetrahexadec-9-enoyl, n-C16:1) + Glycerol | periplasm | - | WP_059151268.1 or WP_059151299.1 or WP_082699597.1 | -
Cardiolipin hydrolase (periplasm, n-C16:1) | Cardiolipin (tetrahexadec-9-enoyl, n-C16:1) + H2O => H+ + 1,2-dihexadec-9-enoyl-sn-glycerol 3-phosphate + Phosphatidylglycerol (dihexadec-9-enoyl, n-C16:1) | periplasm | - | - | -
Phospholipase A2 (phosphatidate, n-C16:1) (periplasm) | H2O + 1,2-dihexadec-9-enoyl-sn-glycerol 3-phosphate => 1-hexadec-9-enoyl-sn-glycerol 3-phosphate + H+ + Hexadecenoate (n-C16:1) | periplasm | - | WP_059151414.1 | -
Lysophospholipase L1 (2-acylglycerophosphotidate, n-C16:1) (periplasm) | 1-hexadec-9-enoyl-sn-glycerol 3-phosphate + H2O => Glycerol 3-phosphate + H+ + Hexadecenoate (n-C16:1) | periplasm | - | WP_059152433.1 | -
Phospholipase A1 (phosphatidylglycerol, n-C16:1) (periplasm) | H2O + Phosphatidylglycerol (dihexadec-9-enoyl, n-C16:1) => 2-Acyl-sn-glycero-3-phosphoglycerol (n-C16:1) + H+ + Hexadecenoate (n-C16:1) | periplasm | - | WP_059151414.1 | -
Phospholipase A2 (phosphatidylglycerol, n-C16:1) (periplasm) | H2O + Phosphatidylglycerol (dihexadec-9-enoyl, n-C16:1) => 1-Acyl-sn-glycero-3-phosphoglycerol (n-C16:1) + H+ + Hexadecenoate (n-C16:1) | periplasm | - | WP_059151414.1 | -
Lysophospholipase L1 (2-acylglycerophosphoglycerol, n-C16:1) (periplasm) | 1-Acyl-sn-glycero-3-phosphoglycerol (n-C16:1) + H2O => Glycerophosphoglycerol + H+ + Hexadecenoate (n-C16:1) | periplasm | - | WP_059152433.1 | -
Cardiolipin synthase (periplasmic, n-C18:0) | 2 Phosphatidylglycerol (dioctadecanoyl, n-C18:0) <=> Cardiolipin (tetraoctadecanoyl, n-C18:0) + Glycerol | periplasm | - | WP_059151268.1 or WP_059151299.1 or WP_082699597.1 | -
Cardiolipin hydrolase (periplasm, n-C18:0) | Cardiolipin (tetraoctadecanoyl, n-C18:0) + H2O => H+ + 1,2-dioctadecanoyl-sn-glycerol 3-phosphate + Phosphatidylglycerol (dioctadecanoyl, n-C18:0) | periplasm | - | - | -
Phospholipase A2 (phosphatidate, n-C18:0) (periplasm) | H2O + 1,2-dioctadecanoyl-sn-glycerol 3-phosphate => 1-octadecanoyl-sn-glycerol 3-phosphate + H+ + Octadecanoate (n-C18:0) | periplasm | 3.1.1.4 | WP_059151414.1 | -
Lysophospholipase L1 (2-acylglycerophosphotidate, n-C18:0) (periplasm) | 1-octadecanoyl-sn-glycerol 3-phosphate + H2O => Glycerol 3-phosphate + H+ + Octadecanoate (n-C18:0) | periplasm | 3.1.1.5 | WP_059152433.1 | -
Phospholipase A1 (phosphatidylglycerol, n-C18:0) (periplasm) | H2O + Phosphatidylglycerol (dioctadecanoyl, n-C18:0) => 2-Acyl-sn-glycero-3-phosphoglycerol (n-C18:0) + H+ + Octadecanoate (n-C18:0) | periplasm | - | WP_059151414.1 | -
Phospholipase A2 (phosphatidylglycerol, n-C18:0) (periplasm) | H2O + Phosphatidylglycerol (dioctadecanoyl, n-C18:0) => 1-Acyl-sn-glycero-3-phosphoglycerol (n-C18:0) + H+ + Octadecanoate (n-C18:0) | periplasm | - | WP_059151414.1 | -
Lysophospholipase L1 (2-acylglycerophosphoglycerol, n-C18:0) (periplasm) | 1-Acyl-sn-glycero-3-phosphoglycerol (n-C18:0) + H2O => Glycerophosphoglycerol + H+ + Octadecanoate (n-C18:0) | periplasm | - | WP_059152433.1 | -
Cardiolipin synthase (periplasmic, n-C18:1) | 2 Phosphatidylglycerol (dioctadec-11-enoyl, n-C18:1) <=> Cardiolipin (tetraoctadec-11-enoyl, n-C18:1) + Glycerol | periplasm | - | WP_059151268.1 or WP_059151299.1 or WP_082699597.1 | -
Cardiolipin hydrolase (periplasm, n-C18:1) | Cardiolipin (tetraoctadec-11-enoyl, n-C18:1) + H2O => H+ + 1,2-dioctadec-11-enoyl-sn-glycerol 3-phosphate + Phosphatidylglycerol (dioctadec-11-enoyl, n-C18:1) | periplasm | - | - | -
Phospholipase A2 (phosphatidate, n-C18:1) (periplasm) | H2O + 1,2-dioctadec-11-enoyl-sn-glycerol 3-phosphate => 1-octadec-11-enoyl-sn-glycerol 3-phosphate + H+ + Octadecenoate (n-C18:1) | periplasm | - | WP_059151414.1 | -
Lysophospholipase L1 (2-acylglycerophosphotidate, n-C18:1) (periplasm) | 1-octadec-11-enoyl-sn-glycerol 3-phosphate + H2O => Glycerol 3-phosphate + H+ + Octadecenoate (n-C18:1) | periplasm | - | WP_059152433.1 | -
Phospholipase A1 (phosphatidylglycerol, n-C18:1) (periplasm) | H2O + Phosphatidylglycerol (dioctadec-11-enoyl, n-C18:1) => 2-Acyl-sn-glycero-3-phosphoglycerol (n-C18:1) + H+ + Octadecenoate (n-C18:1) | periplasm | - | WP_059151414.1 | -
Phospholipase A2 (phosphatidylglycerol, n-C18:1) (periplasm) | H2O + Phosphatidylglycerol (dioctadec-11-enoyl, n-C18:1) => 1-Acyl-sn-glycero-3-phosphoglycerol (n-C18:1) + H+ + Octadecenoate (n-C18:1) | periplasm | - | WP_059151414.1 | -
Lysophospholipase L1 (2-acylglycerophosphoglycerol, n-C18:1) (periplasm) | 1-Acyl-sn-glycero-3-phosphoglycerol (n-C18:1) + H2O => Glycerophosphoglycerol + H+ + Octadecenoate (n-C18:1) | periplasm | - | WP_059152433.1 | -
Phosphatidylglycerol phosphate phosphatase (periplasm, n-C14:0) | H2O + Phosphatidylglycerophosphate (ditetradecanoyl, n-C14:0) => Phosphatidylglycerol (ditetradecanoyl, n-C14:0) + Phosphate | periplasm | - | - | -
Phosphatidylglycerol phosphate phosphatase (periplasm, n-C14:1) | H2O + Phosphatidylglycerophosphate (ditetradec-7-enoyl, n-C14:1) => Phosphatidylglycerol (ditetradec-7-enoyl, n-C14:1) + Phosphate | periplasm | - | - | -
Phosphatidylglycerol phosphate phosphatase (periplasm, n-C16:0) | H2O + Phosphatidylglycerophosphate (dihexadecanoyl, n-C16:0) => Phosphatidylglycerol (dihexadecanoyl, n-C16:0) + Phosphate | periplasm | 3.1.3.27 | - | -
Phosphatidylglycerol phosphate phosphatase (periplasm, n-C16:1) | H2O + Phosphatidylglycerophosphate (dihexadec-9-enoyl, n-C16:1) => Phosphatidylglycerol (dihexadec-9-enoyl, n-C16:1) + Phosphate | periplasm | 3.1.3.27 | - | -
Phosphatidylglycerol phosphate phosphatase (periplasm, n-C18:0) | H2O + Phosphatidylglycerophosphate (dioctadecanoyl, n-C18:0) => Phosphatidylglycerol (dioctadecanoyl, n-C18:0) + Phosphate | periplasm | 3.1.3.27 | - | -
Phosphatidylglycerol phosphate phosphatase (periplasm, n-C18:1) | H2O + Phosphatidylglycerophosphate (dioctadec-11-enoyl, n-C18:1) => Phosphatidylglycerol (dioctadec-11-enoyl, n-C18:1) + Phosphate | periplasm | 3.1.3.27 | - | -
Phospholipase A1 (phosphatidylethanolamine, n-C12:0) (periplasm) | H2O + Phosphatidylethanolamine (didodecanoyl, n-C12:0) => 2-Acyl-sn-glycero-3-phosphoethanolamine (n-C12:0) + Dodecanoate (n-C12:0) + H+ | periplasm | - | WP_059151414.1 | -
Phospholipase A1 (phosphatidylethanolamine, n-C14:0) (periplasm) | H2O + Phosphatidylethanolamine (ditetradecanoyl, n-C14:0) => 2-Acyl-sn-glycero-3-phosphoethanolamine (n-C14:0) + H+ + Tetradecanoate (n-C14:0) | periplasm | - | WP_059151414.1 | -
Phospholipase A1 (phosphatidylethanolamine, n-C14:1) (periplasm) | H2O + Phosphatidylethanolamine (ditetradec-7-enoyl, n-C14:1) => 2-Acyl-sn-glycero-3-phosphoethanolamine (n-C14:1) + H+ + Tetradecenoate (n-C14:1) | periplasm | - | WP_059151414.1 | -
Phospholipase A1 (phosphatidylethanolamine, n-C16:0) (periplasm) | H2O + Phosphatidylethanolamine (dihexadecanoyl, n-C16:0) => 2-Acyl-sn-glycero-3-phosphoethanolamine (n-C16:0) + H+ + Hexadecanoate (n-C16:0) | periplasm | 3.1.1.32 | WP_059151414.1 | -
Phospholipase A1 (phosphatidylethanolamine, n-C16:1) (periplasm) | H2O + Phosphatidylethanolamine (dihexadec-9enoyl, n-C16:1) => 2-Acyl-sn-glycero-3-phosphoethanolamine (n-C16:1) + H+ + Hexadecenoate (n-C16:1) | periplasm | - | WP_059151414.1 | -
Phospholipase A1 (phosphatidylethanolamine, n-C18:0) (periplasm) | H2O + Phosphatidylethanolamine (dioctadecanoyl, n-C18:0) => 2-Acyl-sn-glycero-3-phosphoethanolamine (n-C18:0) + H+ + Octadecanoate (n-C18:0) | periplasm | 3.1.1.32 | WP_059151414.1 | -
Phospholipase A1 (phosphatidylethanolamine, n-C18:1) (periplasm) | H2O + Phosphatidylethanolamine (dioctadec-11-enoyl, n-C18:1) => 2-Acyl-sn-glycero-3-phosphoethanolamine (n-C18:1) + H+ + Octadecenoate (n-C18:1) | periplasm | - | WP_059151414.1 | -
Phospholipase A2 (phosphatidylethanolamine, n-C12:0) (periplasm) | H2O + Phosphatidylethanolamine (didodecanoyl, n-C12:0) => 1-Acyl-sn-glycero-3-phosphoethanolamine (n-C12:0) + Dodecanoate (n-C12:0) + H+ | periplasm | - | WP_059151414.1 | -
Lysophospholipase L1 (2-acylglycerophosphoethanolamine, n-C12:0) (periplasm) | 1-Acyl-sn-glycero-3-phosphoethanolamine (n-C12:0) + H2O => Dodecanoate (n-C12:0) + Sn-Glycero-3-phosphoethanolamine + H+ | periplasm | - | WP_059152433.1 | -
Phospholipase A2 (phosphatidylethanolamine, n-C14:0) (periplasm) | H2O + Phosphatidylethanolamine (ditetradecanoyl, n-C14:0) => 1-Acyl-sn-glycero-3-phosphoethanolamine (n-C14:0) + H+ + Tetradecanoate (n-C14:0) | periplasm | - | WP_059151414.1 | -
Lysophospholipase L1 (2-acylglycerophosphoethanolamine, n-C14:0) (periplasm) | 1-Acyl-sn-glycero-3-phosphoethanolamine (n-C14:0) + H2O => Sn-Glycero-3-phosphoethanolamine + H+ + Tetradecanoate (n-C14:0) | periplasm | - | WP_059152433.1 | -
Phospholipase A2 (phosphatidylethanolamine, n-C14:1) (periplasm) | H2O + Phosphatidylethanolamine (ditetradec-7-enoyl, n-C14:1) => 1-Acyl-sn-glycero-3-phosphoethanolamine (n-C14:1) + H+ + Tetradecenoate (n-C14:1) | periplasm | - | WP_059151414.1 | -
Lysophospholipase L1 (2-acylglycerophosphoethanolamine, n-C14:1) (periplasm) | 1-Acyl-sn-glycero-3-phosphoethanolamine (n-C14:1) + H2O => Sn-Glycero-3-phosphoethanolamine + H+ + Tetradecenoate (n-C14:1) | periplasm | - | WP_059152433.1 | -
Phospholipase A2 (phosphatidylethanolamine, n-C16:0) (periplasm) | H2O + Phosphatidylethanolamine (dihexadecanoyl, n-C16:0) => 1-Acyl-sn-glycero-3-phosphoethanolamine (n-C16:0) + H+ + Hexadecanoate (n-C16:0) | periplasm | - | WP_059151414.1 | -
Lysophospholipase L1 (2-acylglycerophosphoethanolamine, n-C16:0) (periplasm) | 1-Acyl-sn-glycero-3-phosphoethanolamine (n-C16:0) + H2O => Sn-Glycero-3-phosphoethanolamine + H+ + Hexadecanoate (n-C16:0) | periplasm | - | WP_059152433.1 | -
Phospholipase A2 (phosphatidylethanolamine, n-C16:1) (periplasm) | H2O + Phosphatidylethanolamine (dihexadec-9enoyl, n-C16:1) => 1-Acyl-sn-glycero-3-phosphoethanolamine (n-C16:1) + H+ + Hexadecenoate (n-C16:1) | periplasm | - | WP_059151414.1 | -
Lysophospholipase L1 (2-acylglycerophosphoethanolamine, n-C16:1) (periplasm) | 1-Acyl-sn-glycero-3-phosphoethanolamine (n-C16:1) + H2O => Sn-Glycero-3-phosphoethanolamine + H+ + Hexadecenoate (n-C16:1) | periplasm | - | WP_059152433.1 | -
Phospholipase A2 (phosphatidylethanolamine, n-C18:0) (periplasm) | H2O + Phosphatidylethanolamine (dioctadecanoyl, n-C18:0) => 1-Acyl-sn-glycero-3-phosphoethanolamine (n-C18:0) + H+ + Octadecanoate (n-C18:0) | periplasm | - | WP_059151414.1 | -
Lysophospholipase L1 (2-acylglycerophosphoethanolamine, n-C18:0) (periplasm) | 1-Acyl-sn-glycero-3-phosphoethanolamine (n-C18:0) + H2O => Sn-Glycero-3-phosphoethanolamine + H+ + Octadecanoate (n-C18:0) | periplasm | - | WP_059152433.1 | -
Phospholipase A2 (phosphatidylethanolamine, n-C18:1) (periplasm) | H2O + Phosphatidylethanolamine (dioctadec-11-enoyl, n-C18:1) => 1-Acyl-sn-glycero-3-phosphoethanolamine (n-C18:1) + H+ + Octadecenoate (n-C18:1) | periplasm | - | WP_059151414.1 | -
Lysophospholipase L1 (2-acylglycerophosphoethanolamine, n-C18:1) (periplasm) | 1-Acyl-sn-glycero-3-phosphoethanolamine (n-C18:1) + H2O => Sn-Glycero-3-phosphoethanolamine + H+ + Octadecenoate (n-C18:1) | periplasm | - | WP_059152433.1 | -